# Vancomycin resistance - Corynebacterium frankenforstense
KEGG pathway cfk01502
Organism: Corynebacterium frankenforstense (Prokaryotes > Bacteria > Actinomycetota > Corynebacterium)
Derived from the reference map by orthology, which does not show that the pathway is active here.
Class: Human Diseases > Drug resistance: antimicrobial

Vancomycin (VCM) is a glycopeptide antibiotic agent that inhibits the synthesis of peptidolgycan in the production of bacterial cell walls. It is active in most Gram-positive bacteria and acts by binding to the D-Ala-D-Ala C-terminus of pentapeptide, thus blocking the addition of subunits to the peptidoglycan backbone. The resistance to VCM was first described among enterococci in the late 1980s in Europe. Subsequently, vancomycin-resistant enteococci (VRE) have been observed in many countries. The genes encoding resistance are carried on plasmids that can tranfer themselves from cell to cell and on tranponsons that can jump from plamids to the chromosome. Up to now, at least six resistance operon types are characterized, namely VanA, VanB, VanC, VanD, VanE and VanG. The VanA and VanB operons are detected on plasmids or in the chromosome, whereas the rest are found in the chromosome. In addition, Streptomyces, which is non-pathogenic, non-glycopeptide-producing actinomycete, also shows high-level resistance to VCM. In Streptomyces, novel genes (vanK and vanJ) are characterized with no counterparts found in the resistance clusters of pathogenic bacteria. The expression of vancomycin resistance pathway is induced by the VanS-VanR two component system, and D-Ala-D-Lac or D-Ala-D-Ser dipsipeptides are formed in place of D-Ala-D-Ala dipeptide. Thus, VCM cannot bind to pentadepsipeptide[D-Lac] or pentadepsipeptide[D-Ser]. The D-Ala-D-Lac variation shows high levels of resistance to VCM, especially in VanA type, wheras the D-Ala-D-Ser variation shows low levels of resistance. The modified pepidoglycan can interact with cross-linking enzymes (PBPs), thus cell wall is successfully formed.

[Genes]
- CFRA_06475: D-alanine--D-alanine ligase [K01921; EC 6.3.2.4]
- CFRA_08100: UDP-N-acetylmuramoyl-tripeptide--D-alanyl-D-alanine ligase [K01929; EC 6.3.2.10]
- CFRA_08080: UDP-diphospho-muramoylpentapeptide beta-N-acetylglucosaminyltransferase [K02563; EC 2.4.1.227]
